Organism: Oryza sativa Kitaake
Source: MapMan bin assignment (PLAZA 5.0)

Genes assigned to this bin (1):
- OsKitaake01g204800

MapMan bin: Protein homeostasis > ubiquitin-proteasome system > ubiquitin-fold protein deconjugation > ubiquitin deconjugation > UBP deubiquitinase activities > deubiquitinase (UBP6-7)
Identifier: 19.2.3.1.1.4
Parent bin: Protein homeostasis > ubiquitin-proteasome system > ubiquitin-fold protein deconjugation > ubiquitin deconjugation > UBP deubiquitinase activities
